# Alanine, aspartate and glutamate metabolism - Microbacterium galbinum
KEGG pathway mgab00250
Organism: Microbacterium galbinum (Prokaryotes > Bacteria > Actinomycetota > Microbacterium)
Projected from a reference pathway through KEGG orthologs, so not all of it need apply to this organism.
Only part of this genome's gene assignments is listed here.
Class: Metabolism > Amino acid metabolism

## GABA (gamma-Aminobutyrate) shunt (module M00027, partly present)
1. L-Glutamate => 4-Aminobutanoate. Reaction R00261.
2. 4-Aminobutanoate <=> Succinate semialdehyde. 4-Aminobutanoate + 2-Oxoglutarate <=> Succinate semialdehyde + L-Glutamate (R01648, EC 2.6.1.19). Catalysed by 4-aminobutyrate aminotransferase / (S)-3-amino-2-methylpropionate transaminase / 5-aminovalerate transaminase: gabT (KV396_02595).
3. Succinate semialdehyde => Succinate. Succinate semialdehyde + NAD+ + H2O <=> Succinate + NADH + H+ (R00713, EC 1.2.1.16). Catalysed by succinate-semialdehyde dehydrogenase / glutarate-semialdehyde dehydrogenase: KV396_02570, KV396_02575. Alternatively: Succinate semialdehyde + NADP+ + H2O <=> Succinate + NADPH + H+ (R00714, EC 1.2.1.16, 1.2.1.79). Catalysed by succinate-semialdehyde dehydrogenase / glutarate-semialdehyde dehydrogenase: KV396_02570, KV396_02575.

## Further reactions
L-Glutamate <=> Ammonia + 2-Oxoglutarate. L-Glutamate + NADP+ + H2O <=> 2-Oxoglutarate + Ammonia + NADPH + H+ (R00248, EC 1.4.1.13, 1.4.1.4). Catalysed by glutamate dehydrogenase (NADP+): gdhA (KV396_11515); glutamate synthase (NADPH) large chain: gltB (KV396_14550); glutamate synthase (NADPH) small chain: KV396_14545.
L-Glutamine + 2-Oxoglutarate => L-Glutamate. 2 L-Glutamate + NADP+ <=> L-Glutamine + 2-Oxoglutarate + NADPH + H+ (R00114, EC 1.4.1.13). Catalysed by glutamate synthase (NADPH) large chain: gltB; glutamate synthase (NADPH) small chain: KV396_14545.
L-Glutamate => L-Glutamine. ATP + L-Glutamate + Ammonia <=> ADP + Orthophosphate + L-Glutamine (R00253, EC 6.3.1.2). Catalysed by glutamine synthetase: KV396_01685, glnA (KV396_15295), glnA (KV396_15345).
L-Glutamine => Ammonia + L-Glutamate. L-Glutamine + H2O <=> L-Glutamate + Ammonia (R00256, EC 3.5.1.2, 6.3.5.5). Catalysed by glutaminase: glsA (KV396_11990); carbamoyl-phosphate synthase large subunit: KV396_10810, carB (KV396_14645); carbamoyl-phosphate synthase small subunit: carA (KV396_14650); phosphoribosylformylglycinamidine synthase subunit PurQ / glutaminase: purQ (KV396_08520).
L-Glutamine => Carbamoyl phosphate. 2 ATP + L-Glutamine + HCO3- + H2O <=> 2 ADP + Orthophosphate + L-Glutamate + Carbamoyl phosphate (R00575, EC 6.3.5.5). Catalysed by carbamoyl-phosphate synthase large subunit: KV396_10810, carB; carbamoyl-phosphate synthase small subunit: carA.
L-Glutamine => D-Glucosamine 6-phosphate. L-Glutamine + D-Fructose 6-phosphate <=> L-Glutamate + D-Glucosamine 6-phosphate (R00768, EC 2.6.1.16). Catalysed by glutamine---fructose-6-phosphate transaminase (isomerizing): glmS (KV396_10710).
L-Glutamine => 5-Phosphoribosylamine. 5-Phosphoribosylamine + Diphosphate + L-Glutamate <=> L-Glutamine + 5-Phospho-alpha-D-ribose 1-diphosphate + H2O (R01072, EC 2.4.2.14). Catalysed by amidophosphoribosyltransferase: purF (KV396_08685).
(S)-1-Pyrroline-5-carboxylate <=> L-Glutamate. (S)-1-Pyrroline-5-carboxylate + NAD+ + 2 H2O <=> L-Glutamate + NADH + H+ (R00707, EC 1.2.1.88). Catalysed by RHH-type transcriptional regulator, proline utilization regulon repressor / proline dehydrogenase / delta 1-pyrroline-5-carboxylate dehydrogenase: KV396_04130.
(S)-1-Pyrroline-5-carboxylate <=> L-Glutamate. (S)-1-Pyrroline-5-carboxylate + NADP+ + 2 H2O <=> L-Glutamate + NADPH + H+ (R00708, EC 1.2.1.88). Catalysed by RHH-type transcriptional regulator, proline utilization regulon repressor / proline dehydrogenase / delta 1-pyrroline-5-carboxylate dehydrogenase: KV396_04130.
L-Alanine <=> Pyruvate. L-Alanine + 2-Oxoglutarate <=> Pyruvate + L-Glutamate (R00258, EC 2.6.1.2). Catalysed by alanine-synthesizing transaminase: KV396_12510.
Pyruvate => L-Alanine. L-Alanine + NAD+ + H2O <=> Pyruvate + Ammonia + NADH + H+ (R00396, EC 1.4.1.1). Catalysed by alanine dehydrogenase: ald (KV396_02635).
L-Aspartate <=> Oxaloacetate. L-Aspartate + 2-Oxoglutarate <=> Oxaloacetate + L-Glutamate (R00355, EC 2.6.1.1). Catalysed by aspartate aminotransferase: KV396_02640.
L-Aspartate => Fumarate. L-Aspartate <=> Fumarate + Ammonia (R00490, EC 4.3.1.1). Catalysed by aspartate ammonia-lyase: KV396_13110.
L-Aspartate => N6-(1,2-Dicarboxyethyl)-AMP. GTP + IMP + L-Aspartate <=> GDP + Orthophosphate + N6-(1,2-Dicarboxyethyl)-AMP (R01135, EC 6.3.4.4). Catalysed by adenylosuccinate synthase: KV396_07160.
N6-(1,2-Dicarboxyethyl)-AMP => Fumarate. N6-(1,2-Dicarboxyethyl)-AMP <=> Fumarate + AMP (R01083, EC 4.3.2.2). Catalysed by adenylosuccinate lyase: purB (KV396_05815).
L-Aspartate => N-Carbamoyl-L-aspartate. Carbamoyl phosphate + L-Aspartate <=> Orthophosphate + N-Carbamoyl-L-aspartate (R01397, EC 2.1.3.2). Catalysed by aspartate carbamoyltransferase catalytic subunit: KV396_14665.
L-Aspartate => N-(L-Arginino)succinate. ATP + L-Citrulline + L-Aspartate <=> AMP + Diphosphate + N-(L-Arginino)succinate (R01954, EC 6.3.4.5). Catalysed by argininosuccinate synthase: argG (KV396_07100).
N-(L-Arginino)succinate => Fumarate. N-(L-Arginino)succinate <=> Fumarate + L-Arginine (R01086, EC 4.3.2.1). Catalysed by argininosuccinate lyase: argH (KV396_00660).
